Organism: Beta vulgaris subsp. vulgaris
Source: MapMan bin assignment (MapMan store resource 534)

Genes assigned to this bin (5):
bv1_016650_zdjm, bv4_091630_zyoo, bv5_117240_yhsk, bv8_182550_kstq, bv8_200290_ujgk

MapMan bin: Solute transport > carrier-mediated transport > DMT superfamily > NST-TPT group > phosphometabolite transporter (TPT/PPT/GPT/XPT)
Identifier: 24.2.1.1.1
Parent bin: Solute transport > carrier-mediated transport > DMT superfamily > NST-TPT group
